Organism: Roseivirga seohaensis subsp. aquiponti. Proteins placed by automatic annotation (unreviewed entries).

Sub-pathway: phenylpyruvate from prephenate
Step 1 of 1: prephenate dehydratase (EC 4.2.1.51). Genes: OB69_06505 (A0A0L8AMQ2)
  prephenate + H(+) = 3-phenylpyruvate + CO2 + H2O [RHEA:21648]

Pathway: L-phenylalanine biosynthesis (amino-acid biosynthesis) in Roseivirga seohaensis subsp. aquiponti.
